Pathway: Ribosome - Pelodictyon luteolum
KEGG pathway plt03010
Organism: Pelodictyon luteolum (Prokaryotes > Bacteria > Chlorobiota > Pelodictyon)
The steps and any description are KEGG's general ones. This genome's genes are matched to them by orthology.
Class: Genetic Information Processing > Translation

[Genes]
Plut_R0049: 16S ribosomal RNA [K01977]
Plut_R0052: 16S ribosomal RNA [K01977]
Plut_R0050: 23S ribosomal RNA [K01980]
Plut_R0053: 23S ribosomal RNA [K01980]
Plut_R0051: 5S ribosomal RNA [K01985]
Plut_R0054: 5S ribosomal RNA [K01985]
Plut_1732: SSU ribosomal protein S1P [K02945]
Plut_0403: SSU ribosomal protein S2P [K02967]
Plut_0187: SSU ribosomal protein S3P [K02982]
Plut_0206: SSU ribosomal protein S4P [K02986]
Plut_0198: SSU ribosomal protein S5P [K02988]
Plut_0114: SSU ribosomal protein S6P [K02990]
Plut_0176: SSU ribosomal protein S7P [K02992]
Plut_0195: SSU ribosomal protein S8P [K02994]
Plut_0402: SSU ribosomal protein S9P [K02996]
Plut_0179: SSU ribosomal protein S10P [K02946]
Plut_0205: SSU ribosomal protein S11P [K02948]
Plut_0175: SSU ribosomal protein S12P [K02950]
Plut_0204: SSU ribosomal protein S13P [K02952]
Plut_0194: SSU ribosomal protein S14P [K02954]
Plut_1775: SSU ribosomal protein S15P [K02956]
Plut_0966: SSU ribosomal protein S16P [K02959]
Plut_0190: SSU ribosomal protein S17P [K02961]
Plut_0116: SSU ribosomal protein S18P [K02963]
Plut_0185: SSU ribosomal protein S19P [K02965]
Plut_1759: SSU ribosomal protein S20P [K02968]
Plut_0283: SSU ribosomal protein S21P [K02970]
Plut_1965: LSU ribosomal protein L1P [K02863]
Plut_0180: LSU ribosomal protein L3P [K02906]
Plut_0181: LSU ribosomal protein L4P [K02926]
Plut_0193: LSU ribosomal protein L5P [K02931]
Plut_0196: LSU ribosomal protein L6P [K02933]
Plut_0117: LSU ribosomal protein L9P [K02939]
Plut_1964: LSU ribosomal protein L10P [K02864]
Plut_1966: LSU ribosomal protein L11P [K02867]
Plut_1963: LSU ribosomal protein L12P [K02935]
Plut_0401: LSU ribosomal protein L13P [K02871]
Plut_0191: LSU ribosomal protein L14P [K02874]
Plut_0200: LSU ribosomal protein L15P [K02876]
Plut_0188: LSU ribosomal protein L16P [K02878]
Plut_0208: LSU ribosomal protein L17P [K02879]
Plut_0197: LSU ribosomal protein L18P [K02881]
Plut_0969: LSU ribosomal protein L19P [K02884]
Plut_0120: LSU ribosomal protein L20P [K02887]
Plut_1508: LSU ribosomal protein L21P [K02888]
Plut_0186: LSU ribosomal protein L22P [K02890]
Plut_0182: LSU ribosomal protein L23P [K02892]
Plut_0192: LSU ribosomal protein L24P [K02895]
Plut_1342: LSU ribosomal protein L25P [K02897]
Plut_1509: LSU ribosomal protein L27P [K02899]
Plut_1606: LSU ribosomal protein L28P [K02902]
Plut_0189: LSU ribosomal protein L29P [K02904]
Plut_0199: LSU ribosomal protein L30P [K02907]
Plut_0349: LSU ribosomal protein L31P [K02909]
Plut_0135: LSU ribosomal protein L32P [K02911]
Plut_1349: LSU ribosomal protein L33P [K02913]
Plut_2132: LSU ribosomal protein L34P [K02914]
Plut_0121: LSU ribosomal protein L35P [K02916]
